Terpenoid backbone biosynthesis in Aeromonas bestiarum
Subsystem of Aeromonas_bestiarum_S24_bc24_testmultiplegenomes (TheMEMOLab/SalmonMicrobialGenomeAtlas_SMGA), a genome-scale metabolic model of Aeromonas bestiarum. It holds 13 reactions and 8 genes.

1. 1-deoxy-D-xylulose 5-phosphate synthase, EC 2.2.1.7
   Glyceraldehyde 3-phosphate + H+ + Pyruvate → CO2 + 1-deoxy-D-xylulose 5-phosphate  (cytosol)
   Genes: Aeromonas_bestiarum_S24_bc24__testmultiplegenomes.RAST.CDS.1682

2. 1-deoxy-D-xylulose reductoisomerase, reversible
   1-deoxy-D-xylulose 5-phosphate + H+ + NADPH ⇌ 2-C-methyl-D-erythritol 4-phosphate + NADP+  (cytosol)
   Genes: Aeromonas_bestiarum_S24_bc24__testmultiplegenomes.RAST.CDS.3960

3. 2-C-methyl-D-erythritol 4-phosphate cytidylyltransferase, EC 2.7.7.60
   2-C-methyl-D-erythritol 4-phosphate + CTP + H+ → 4-(cytidine 5-diphospho)-2-C-methyl-D-erythritol + Diphosphate  (cytosol)
   Genes: Aeromonas_bestiarum_S24_bc24__testmultiplegenomes.RAST.CDS.4363

4. 4-(cytidine 5-diphospho)-2-C-methyl-D-erythritol kinase, EC 2.7.1.148
   4-(cytidine 5-diphospho)-2-C-methyl-D-erythritol + ATP → 2-phospho-4-(cytidine 5-diphospho)-2-C-methyl-D-erythritol + ADP + H+  (cytosol)
   Genes: Aeromonas_bestiarum_S24_bc24__testmultiplegenomes.RAST.CDS.1837

5. 2-C-methyl-D-erythritol 2,4-cyclodiphosphate synthase, EC 4.6.1.12
   2-phospho-4-(cytidine 5-diphospho)-2-C-methyl-D-erythritol → 2-C-methyl-D-erythritol 2,4-cyclodiphosphate + CMP  (cytosol)
   Genes: Aeromonas_bestiarum_S24_bc24__testmultiplegenomes.RAST.CDS.4362

6. 2C-methyl-D-erythritol 2,4 cyclodiphosphate dehydratase
   2-C-methyl-D-erythritol 2,4-cyclodiphosphate + NADH → 1-hydroxy-2-methyl-2-(E)-butenyl 4-diphosphate + H2O + NAD+  (cytosol)

7. 1-hydroxy-2-methyl-2-(E)-butenyl 4-diphosphate reductase (dmpp), EC 1.17.1.2
   1-hydroxy-2-methyl-2-(E)-butenyl 4-diphosphate + H+ + NADH → Dimethylallyl diphosphate + H2O + NAD+  (cytosol)
   Genes: Aeromonas_bestiarum_S24_bc24__testmultiplegenomes.RAST.CDS.4506

8. isopentenyl-diphosphateNAD(P)+ oxidoreductase
   1-hydroxy-2-methyl-2-(E)-butenyl 4-diphosphate + H+ + NADPH → H2O + Isopentenyl diphosphate + NADP+  (cytosol)
   Genes: Aeromonas_bestiarum_S24_bc24__testmultiplegenomes.RAST.CDS.4506

9. geranylgeranyltranstransferase, EC 2.5.1.81
   2-trans,6-trans,10-trans-geranylgeranyl diphosphate(3-) + Isopentenyl diphosphate → all-trans-Pentaprenyl diphosphate + Diphosphate  (cytosol)
   Genes: Aeromonas_bestiarum_S24_bc24__testmultiplegenomes.RAST.CDS.4257

10. trans-pentaprenyltranstransferase, EC 2.5.1.-
   Isopentenyl diphosphate + all-trans-Pentaprenyl diphosphate → all-trans-Hexaprenyl diphosphate + Diphosphate  (cytosol)
   Genes: Aeromonas_bestiarum_S24_bc24__testmultiplegenomes.RAST.CDS.4257

11. trans-hexaprenyltranstransferase, EC 2.5.1.-
   all-trans-Hexaprenyl diphosphate + Isopentenyl diphosphate → all-trans-Heptaprenyl diphosphate + Diphosphate  (cytosol)
   Genes: Aeromonas_bestiarum_S24_bc24__testmultiplegenomes.RAST.CDS.4257

12. di-trans,poly-cis-Decaprenyl-diphosphate:isopentenyl-diphosphate
   7 Isopentenyl diphosphate + trans,trans,cis-Geranylgeranyl diphosphate → 7 Diphosphate + Undecaprenyl diphosphate  (cytosol)

13. solanesyl-diphosphate:4-hydroxybenzoate nonaprenyltransferase
   4-hydroxybenzoate + all-trans-Nonaprenyl diphosphate; solanesyl diphosphate ⇌ Nonaprenyl-4-hydroxybenzoate + Diphosphate  (cytosol)
   Genes: Aeromonas_bestiarum_S24_bc24__testmultiplegenomes.RAST.CDS.516

Genes: Aeromonas_bestiarum_S24_bc24__testmultiplegenomes.RAST.CDS.1837, Aeromonas_bestiarum_S24_bc24__testmultiplegenomes.RAST.CDS.4506, Aeromonas_bestiarum_S24_bc24__testmultiplegenomes.RAST.CDS.3960, Aeromonas_bestiarum_S24_bc24__testmultiplegenomes.RAST.CDS.1682, Aeromonas_bestiarum_S24_bc24__testmultiplegenomes.RAST.CDS.4257, Aeromonas_bestiarum_S24_bc24__testmultiplegenomes.RAST.CDS.4362, Aeromonas_bestiarum_S24_bc24__testmultiplegenomes.RAST.CDS.4363, Aeromonas_bestiarum_S24_bc24__testmultiplegenomes.RAST.CDS.516